Purine metabolism - Treponema rectale
KEGG pathway trc00230
Organism: Treponema rectale (Prokaryotes > Bacteria > Spirochaetota > Treponema)
The steps and any description are KEGG's general ones. This genome's genes are matched to them by orthology.
Class: Metabolism > Nucleotide metabolism

## Guanine ribonucleotide biosynthesis, IMP => GDP,GTP (module M00050, partly present)
(1) IMP => Xanthosine 5'-phosphate. IMP + NAD+ + H2O <=> Xanthosine 5'-phosphate + NADH + H+ (R01130, EC 1.1.1.205). Catalysed by IMP dehydrogenase: DYE49_01180.
(2) Xanthosine 5'-phosphate => GMP. ATP + Xanthosine 5'-phosphate + Ammonia <=> AMP + Diphosphate + GMP (R01230, EC 6.3.5.2). Catalysed by GMP synthase (glutamine-hydrolysing): DYE49_09930. Alternatively: ATP + Xanthosine 5'-phosphate + L-Glutamine + H2O <=> AMP + Diphosphate + GMP + L-Glutamate (R01231, EC 6.3.5.2). Catalysed by GMP synthase (glutamine-hydrolysing): DYE49_09930.
(3) GMP <=> GDP. Reaction R00332. No gene is listed for this step.
(4) GDP <=> GTP. Reaction R00330. No gene is listed for this step.

## Adenine ribonucleotide biosynthesis, IMP => ADP,ATP (module M00049, partly present)
(1) IMP => N6-(1,2-Dicarboxyethyl)-AMP. GTP + IMP + L-Aspartate <=> GDP + Orthophosphate + N6-(1,2-Dicarboxyethyl)-AMP (R01135, EC 6.3.4.4). Catalysed by adenylosuccinate synthase: DYE49_00725.
(2) N6-(1,2-Dicarboxyethyl)-AMP => AMP. Reaction R01083. No gene is listed for this step.
(3) AMP <=> ADP. ATP + AMP <=> 2 ADP (R00127, EC 2.7.4.3). Catalysed by adenylate kinase: DYE49_03570.
(4) ADP <=> ATP. Reaction R00331. No gene is listed for this step.

## Guanine ribonucleotide degradation, GMP => Urate (module M00959, partly present)
(1) GMP => Guanosine. GMP + H2O <=> Guanosine + Orthophosphate (R01227, EC 3.1.3.5). Catalysed by 5'/3'-nucleotidase: surE (DYE49_04910).
(2) Guanosine <=> Guanine. Guanosine + Orthophosphate <=> Guanine + alpha-D-Ribose 1-phosphate (R02147, EC 2.4.2.1). Catalysed by purine-nucleoside phosphorylase: DYE49_03025, DYE49_09645.
(3) Guanine => Xanthine. Reaction R01676. No gene is listed for this step.
(4) Xanthine => Urate. Reaction R02103 or R02107. No gene is listed for this step.

## Further reactions
  5-Phospho-alpha-D-ribose 1-diphosphate + L-Glutamine => 5-Phosphoribosylamine. 5-Phosphoribosylamine + Diphosphate + L-Glutamate <=> L-Glutamine + 5-Phospho-alpha-D-ribose 1-diphosphate + H2O (R01072, EC 2.4.2.14). Catalysed by amidophosphoribosyltransferase: DYE49_09405.
  5'-Phosphoribosylglycinamide => 5'-Phosphoribosyl-N-formylglycinamide. 10-Formyltetrahydrofolate + 5'-Phosphoribosylglycinamide <=> Tetrahydrofolate + 5'-Phosphoribosyl-N-formylglycinamide (R04325, EC 2.1.2.2). Catalysed by phosphoribosylglycinamide formyltransferase 1: purN (DYE49_11880).
  2-(Formamido)-N1-(5'-phosphoribosyl)acetamidine => Aminoimidazole ribotide. ATP + 2-(Formamido)-N1-(5'-phosphoribosyl)acetamidine <=> ADP + Orthophosphate + Aminoimidazole ribotide (R04208, EC 6.3.3.1). Catalysed by phosphoribosylformylglycinamidine cyclo-ligase: DYE49_10490.
  5-Carboxyamino-1-(5-phospho-D-ribosyl)imidazole <=> 1-(5-Phospho-D-ribosyl)-5-amino-4-imidazolecarboxylate (R07405, EC 5.4.99.18). Catalysed by 5-(carboxyamino)imidazole ribonucleotide mutase: purE (DYE49_09400).
  1-(5-Phospho-D-ribosyl)-5-amino-4-imidazolecarboxylate <=> 1-(5'-Phosphoribosyl)-5-amino-4-(N-succinocarboxamide)-imidazole. ATP + 1-(5-Phospho-D-ribosyl)-5-amino-4-imidazolecarboxylate + L-Aspartate <=> ADP + Orthophosphate + 1-(5'-Phosphoribosyl)-5-amino-4-(N-succinocarboxamide)-imidazole (R04591, EC 6.3.2.6). Catalysed by phosphoribosylaminoimidazole-succinocarboxamide synthase: DYE49_00350, DYE49_09380.
  IMP => Inosine. IMP + H2O <=> Inosine + Orthophosphate (R01126, EC 3.1.3.5). Catalysed by 5'/3'-nucleotidase: surE.
  AMP => Adenosine. AMP + H2O <=> Adenosine + Orthophosphate (R00183, EC 3.1.3.5). Catalysed by 5'/3'-nucleotidase: surE.
  Inosine <=> Hypoxanthine. Inosine + Orthophosphate <=> Hypoxanthine + alpha-D-Ribose 1-phosphate (R01863, EC 2.4.2.1). Catalysed by purine-nucleoside phosphorylase: DYE49_03025, DYE49_09645.
  D-Ribose 5-phosphate => 5-Phospho-alpha-D-ribose 1-diphosphate. ATP + D-Ribose 5-phosphate <=> AMP + 5-Phospho-alpha-D-ribose 1-diphosphate (R01049, EC 2.7.6.1). Catalysed by ribose-phosphate pyrophosphokinase: DYE49_09745.
  1-(5'-Phosphoribosyl)-5-amino-4-imidazolecarboxamide <=> 5-Amino-4-imidazolecarboxyamide. 1-(5'-Phosphoribosyl)-5-amino-4-imidazolecarboxamide + Diphosphate <=> 5-Amino-4-imidazolecarboxyamide + 5-Phospho-alpha-D-ribose 1-diphosphate (R04378, EC 2.4.2.7). Catalysed by adenine phosphoribosyltransferase: DYE49_04345, DYE49_07200.
  Hypoxanthine => IMP. IMP + Diphosphate <=> Hypoxanthine + 5-Phospho-alpha-D-ribose 1-diphosphate (R01132, EC 2.4.2.8). Catalysed by hypoxanthine phosphoribosyltransferase: DYE49_00430.
  Adenine <=> Deoxyadenosine. Deoxyadenosine + Orthophosphate <=> Adenine + 2-Deoxy-D-ribose 1-phosphate (R02557, EC 2.4.2.1). Catalysed by purine-nucleoside phosphorylase: DYE49_03025, DYE49_09645.
  dAMP <=> dADP. ATP + dAMP <=> ADP + dADP (R01547, EC 2.7.4.3). Catalysed by adenylate kinase: DYE49_03570.
  dAMP <=> Deoxyadenosine. dAMP + H2O <=> Deoxyadenosine + Orthophosphate (R02088, EC 3.1.3.5). Catalysed by 5'/3'-nucleotidase: surE.
  Deoxyinosine <=> Hypoxanthine. Deoxyinosine + Orthophosphate <=> Hypoxanthine + 2-Deoxy-D-ribose 1-phosphate (R02748, EC 2.4.2.1). Catalysed by purine-nucleoside phosphorylase: DYE49_03025, DYE49_09645.
  AMP <=> Adenine. AMP + Diphosphate <=> Adenine + 5-Phospho-alpha-D-ribose 1-diphosphate (R00190, EC 2.4.2.7). Catalysed by adenine phosphoribosyltransferase: DYE49_04345, DYE49_07200.
  Adenosine <=> Adenine. Adenosine + Orthophosphate <=> Adenine + alpha-D-Ribose 1-phosphate (R01561, EC 2.4.2.1). Catalysed by purine-nucleoside phosphorylase: DYE49_03025, DYE49_09645.
  Xanthine => Xanthosine 5'-phosphate. Xanthosine 5'-phosphate + Diphosphate <=> Xanthine + 5-Phospho-alpha-D-ribose 1-diphosphate (R02142, EC 2.4.2.8). Catalysed by hypoxanthine phosphoribosyltransferase: DYE49_00430.
  Xanthosine 5'-phosphate => Xanthosine. Xanthosine 5'-phosphate + H2O <=> Xanthosine + Orthophosphate (R02719, EC 3.1.3.5). Catalysed by 5'/3'-nucleotidase: surE.
  Xanthosine <=> Xanthine. Xanthosine + Orthophosphate <=> Xanthine + alpha-D-Ribose 1-phosphate (R02297, EC 2.4.2.1). Catalysed by purine-nucleoside phosphorylase: DYE49_03025, DYE49_09645.
  ATP => 3',5'-Cyclic AMP. ATP <=> 3',5'-Cyclic AMP + Diphosphate (R00089, EC 4.6.1.1). Catalysed by adenylate cyclase: DYE49_07300.
  3',5'-Cyclic AMP => AMP. 3',5'-Cyclic AMP + H2O <=> AMP (R00191, EC 3.1.4.53). Catalysed by 3',5'-cyclic-AMP phosphodiesterase: DYE49_10860.
  ATP => dATP. ATP + Formate <=> dATP + CO2 + H2O (R11634, EC 1.1.98.6). Catalysed by ribonucleoside-triphosphate reductase (formate): DYE49_01600, DYE49_12095.
  Guanine => GMP. GMP + Diphosphate <=> Guanine + 5-Phospho-alpha-D-ribose 1-diphosphate (R01229, EC 2.4.2.8). Catalysed by hypoxanthine phosphoribosyltransferase: DYE49_00430.
  dGTP => dGMP. dGTP + H2O <=> dGMP + Diphosphate (R01855, EC 3.6.1.-). Catalysed by XTP/dITP diphosphohydrolase: DYE49_04855.
  dGMP <=> Deoxyguanosine. dGMP + H2O <=> Deoxyguanosine + Orthophosphate (R01968, EC 3.1.3.5). Catalysed by 5'/3'-nucleotidase: surE.
  Deoxyguanosine <=> Guanine. Deoxyguanosine + Orthophosphate <=> Guanine + 2-Deoxy-D-ribose 1-phosphate (R01969, EC 2.4.2.1). Catalysed by purine-nucleoside phosphorylase: DYE49_03025, DYE49_09645.
  dGTP => Deoxyguanosine. dGTP + H2O <=> Deoxyguanosine + Triphosphate (R01856, EC 3.1.5.1). Catalysed by dGTPase: dgt (DYE49_07075).
  GTP => Guanosine 3'-diphosphate 5'-triphosphate. ATP + GTP <=> AMP + Guanosine 3'-diphosphate 5'-triphosphate (R00429, EC 2.7.6.5). Catalysed by GTP diphosphokinase / guanosine-3',5'-bis(diphosphate) 3'-diphosphatase: DYE49_04340, DYE49_08225; GTP pyrophosphokinase: DYE49_06700, DYE49_09395.
  Guanosine 3',5'-bis(diphosphate) <=> GDP. Guanosine 3',5'-bis(diphosphate) + H2O <=> GDP + Diphosphate (R00336, EC 3.1.7.2). Catalysed by GTP diphosphokinase / guanosine-3',5'-bis(diphosphate) 3'-diphosphatase: DYE49_04340, DYE49_08225.
  GTP => 3',5'-Cyclic GMP. GTP <=> 3',5'-Cyclic GMP + Diphosphate (R00434, EC 4.6.1.1). Catalysed by adenylate cyclase: DYE49_07300.
  GTP => dGTP. GTP + Formate <=> dGTP + CO2 + H2O (R11633, EC 1.1.98.6). Catalysed by ribonucleoside-triphosphate reductase (formate): DYE49_01600, DYE49_12095.
  ITP => IMP. ITP + H2O <=> IMP + Diphosphate (R00720, EC 3.6.1.66). Catalysed by XTP/dITP diphosphohydrolase: DYE49_04855.
  ADP-ribose => D-Ribose 5-phosphate. ADP-ribose + H2O <=> AMP + D-Ribose 5-phosphate (R01054, EC 3.6.1.13, 3.6.1.-). Catalysed by ADP-ribose diphosphatase: DYE49_01640, DYE49_02725, DYE49_10670.
  alpha-D-Ribose 1-phosphate <=> D-Ribose 5-phosphate (R01057, EC 5.4.2.7). Catalysed by phosphopentomutase: DYE49_04235.
  XTP => Xanthosine 5'-phosphate. XTP + H2O <=> Xanthosine 5'-phosphate + Diphosphate (R02720, EC 3.6.1.66). Catalysed by XTP/dITP diphosphohydrolase: DYE49_04855.
  dITP => 2'-Deoxyinosine 5'-phosphate. dITP + H2O <=> 2'-Deoxyinosine 5'-phosphate + Diphosphate (R03531, EC 3.6.1.66). Catalysed by XTP/dITP diphosphohydrolase: DYE49_04855.
  3'-AMP => Adenosine. 3'-AMP + H2O <=> Adenosine + Orthophosphate (R01562, EC 3.1.3.6). Catalysed by 5'/3'-nucleotidase: surE.
  Guanosine 3'-phosphate => Guanosine. Guanosine 3'-phosphate + H2O <=> Guanosine + Orthophosphate (R02148, EC 3.1.3.6). Catalysed by 5'/3'-nucleotidase: surE.

## Modules complete in this genome
  PRPP biosynthesis, ribose-5P => PRPP (M00005)
